Organism: Hordeum vulgare

Inferred computationally, by protein orthology, from the curated rice pathway; names of forms and residue numbers follow that pathway's proteins.

Steps (the source gives no order):

Step 1. Phenylalanine ammonia-lyase
Inputs: L-Phe
Outputs: NH3 + trans-cinnamate
Takes place in: cytosol
Catalysed by: phenylalanine ammonia-lyase, phenylalanine ammonia-lyase activity (EC 4.3.1.24)
Where:
  L-Phe = L-phenylalanine zwitterion
  trans-cinnamate = trans-cinnamic acid
  phenylalanine ammonia-lyase = any of Homologues of phenylalanine ammonia-lyase (LOC_OS04G43800.1), Homologues of phenylalanine ammonia-lyase (LOC_OS02G41630.1)
  Homologues of phenylalanine ammonia-lyase (LOC_OS04G43800.1) = any of LOC123427252, LOC123425614, LOC123427251, HORVU.MOREX.r3.2HG0137310, LOC123425618, LOC123425773, LOC123427253, HORVU.MOREX.r3.2HG0137360, LOC123425729
  Homologues of phenylalanine ammonia-lyase (LOC_OS02G41630.1) = any of LOC123401735, LOC123439223
Follows, from another pathway: aromatic amino acid transferase

Step 2. ferulate+coenzyme A+ATP->feruloyl-CoA+AMP+diphosphate
Inputs: ATP + CoA-SH + ferulate
Outputs: AMP + PPi + feruloyl-CoA
Takes place in: cytosol
Catalysed by: LOC123405563, CoA-ligase activity
Where:
  CoA-SH = coenzyme A(4-)
  ferulate = trans-ferulic acid
  feruloyl-CoA = trans-feruloyl-CoA

Step 3. caffeate+coenzyme A+ATP->caffeoyl-CoA+AMP+diphosphate
Inputs: ATP + CoA-SH + caffeate
Outputs: AMP + PPi + caffeoyl-CoA
Takes place in: cytosol
Catalysed by: LOC123405563, CoA-ligase activity
Where:
  caffeate = cis-caffeic acid

Participating genes (12): HORVU.MOREX.r3.2HG0137310, HORVU.MOREX.r3.2HG0137360, LOC123401735, LOC123405563, LOC123425614, LOC123425618, LOC123425729, LOC123425773, LOC123427251, LOC123427252, LOC123427253, LOC123439223

Name of the pathway: Suberin biosynthesis
Plant Reactome R-HVU-1119418; GO: suberin biosynthetic process (GO:0010345)

Part of: Secondary metabolism